EMBL GEMs Carboxydothermus hydrogenoformans Z 2901: Threonine and Lysine Metabolism
Organism: Carboxydothermus hydrogenoformans Z 2901
14 reactions and 15 genes.
The model file names no subsystems; reactions are grouped by the subsystem or pathway that their identifiers have in BiGG, VMH, KEGG or MetaCyc, so a group may be only a fragment of its pathway.

- L-Aspartate + ATP <-> 4-Phospho-L-aspartate + ADP in the cytosol. Aspartate kinase (EC 2.7.2.4), encoded by WP_011344076.1 or WP_011344801.1.
- L-Aspartate 4-semialdehyde + Nicotinamide adenine dinucleotide phosphate + Phosphate <-> 4-Phospho-L-aspartate + H+ + Nicotinamide adenine dinucleotide phosphate - reduced in the cytosol. Aspartate-semialdehyde dehydrogenase (EC 1.2.1.11), encoded by WP_011344075.1.
- L-Allo-threonine + Nicotinamide adenine dinucleotide phosphate <-> L-2-Amino-3-oxobutanoate + H+ + Nicotinamide adenine dinucleotide phosphate - reduced in the cytosol. L-allo-threonine dehydrogenase (EC 1.1.1.381), no gene assigned.
- L-Homoserine + Nicotinamide adenine dinucleotide phosphate <-> L-Aspartate 4-semialdehyde + H+ + Nicotinamide adenine dinucleotide phosphate - reduced in the cytosol. Homoserine dehydrogenase (NADPH) (EC 1.1.1.3), encoded by WP_011344804.1.
- L-Aspartate 4-semialdehyde + Pyruvate -> 2,3-Dihydrodipicolinate + H+ + 2 H2O in the cytosol. Dihydrodipicolinate synthase, encoded by WP_011344077.1 or WP_011344230.1.
- 2,3-Dihydrodipicolinate + H+ + Nicotinamide adenine dinucleotide phosphate - reduced -> Nicotinamide adenine dinucleotide phosphate + 2,3,4,5-Tetrahydrodipicolinate in the cytosol. Dihydrodipicolinate reductase (NADPH) (EC 1.3.1.26), encoded by WP_011344072.1.
- H2O + Succinyl-CoA + 2,3,4,5-Tetrahydrodipicolinate -> Coenzyme A + N-Succinyl-2-L-amino-6-oxoheptanedioate in the cytosol. Tetrahydrodipicolinate succinylase (EC 2.3.1.117), encoded by WP_011343225.1.
- 2-Oxoglutarate + N-Succinyl-LL-2,6-diaminoheptanedioate <-> L-Glutamate + N-Succinyl-2-L-amino-6-oxoheptanedioate in the cytosol. Succinyldiaminopimelate transaminase (EC 2.6.1.17), encoded by WP_011344399.1.
- ATP + L-Homoserine -> ADP + H+ + O-Phospho-L-homoserine in the cytosol. Homoserine kinase (EC 2.7.1.39), encoded by WP_011344802.1.
- H2O + O-Phospho-L-homoserine -> Phosphate + L-Threonine in the cytosol. Threonine synthase (EC 4.2.3.1), encoded by WP_011344803.1.
- H2O + N-Succinyl-LL-2,6-diaminoheptanedioate -> LL-2,6-Diaminoheptanedioate + Succinate in the cytosol. Succinyl-diaminopimelate desuccinylase (EC 3.5.1.18), encoded by WP_011345102.1.
- LL-2,6-Diaminoheptanedioate <-> Meso-2,6-Diaminoheptanedioate in the cytosol. Diaminopimelate epimerase (EC 5.1.1.7), encoded by WP_011344400.1.
- Meso-2,6-Diaminoheptanedioate + H+ -> CO2 + L-Lysine in the cytosol. Diaminopimelate decarboxylase (EC 4.1.1.20), encoded by WP_041537737.1.
- H+ + L-Lysine -> 1,5-Diaminopentane + CO2 in the cytosol. Lysine decarboxylase (EC 4.1.1.18), encoded by WP_011342997.1.